Pathway: Hedgehog signaling pathway - fly - Scophthalmus maximus (turbot)
KEGG pathway smau04341
Organism: Scophthalmus maximus (turbot) (Eukaryotes > Animals > Fishes > other Teleostei)
The steps and any description are KEGG's general ones. This genome's genes are matched to them by orthology.
Class: Environmental Information Processing > Signal transduction

Interactions and regulation (reference wiring, genes placed by orthology)
Key: -> activation, -| inhibition, => induced expression, =| repressed expression, --- binding, -+- dissociation, ..> indirect effect, -/- lost interaction, ... state change.
ptch1 -| smo
smurf1/smurf2/118312588 [SMURF] -> ptch1
stk36 -| sufu
grk6 group (grk6, grk4, grk5l, 118300670 [GRK4_5_6]) -> smo (phosphorylation)
prkacaa group (prkacaa, prkacbb, prkacab, prkacba) -> smo (phosphorylation)
csnk1a1 group (csnk1a1, csnk1g1, csnk1g2b, csnk1e, 118310956 [CSNK1G], 118288586 [CSNK1E]) -> smo (phosphorylation)

Genes
gsk3ba (118320556): glycogen synthase kinase-3 beta isoform X1 [K03083; EC 2.7.11.26]
skp1 (118300137): S-phase kinase-associated protein 1 [K03094]
118291306: cullin-1 [K03347]
fbxw11a (118319176): F-box and WD repeat domain-containing 11-A isoform X1 [K03362]
rbx1 (118289065): E3 ubiquitin-protein ligase RBX1 [K03868; EC 2.3.2.32]
cul3b (118299200): cullin-3b [K03869]
118310596: cullin-3 isoform X1 [K03869]
prkacaa (118288236): protein kinase, cAMP-dependent, catalytic, alpha, genome duplicate a isoform X1 [K04345; EC 2.7.11.11]
prkacbb (118311088): protein kinase, cAMP-dependent, catalytic, beta b [K04345; EC 2.7.11.11]
prkacab (118311924): cAMP-dependent protein kinase catalytic subunit alpha [K04345; EC 2.7.11.11]
prkacba (118318101): protein kinase, cAMP-dependent, catalytic, beta a isoform X2 [K04345; EC 2.7.11.11]
bmp4 (118286620): bone morphogenetic protein 4 [K04662]
smurf1 (118289213): E3 ubiquitin-protein ligase SMURF1 isoform X1 [K04678; EC 2.3.2.26]
smurf2 (118289494): E3 ubiquitin-protein ligase SMURF2 isoform X1 [K04678; EC 2.3.2.26]
118312588: E3 ubiquitin-protein ligase SMURF2 isoform X1 [K04678; EC 2.3.2.26]
ptch1 (118314237): patched 1 [K06225]
smo (118292601): smoothened [K06226]
stk36 (118301131): serine/threonine-protein kinase 36 isoform X1 [K06228; EC 2.7.11.1]
sufu (118284238): suppressor of fused [K06229]
118300670: G protein-coupled receptor kinase 5 isoform X1 [K08291; EC 2.7.11.16]
grk6 (118300884): G protein-coupled receptor kinase 6 [K08291; EC 2.7.11.16]
grk4 (118311887): G protein-coupled receptor kinase 4 isoform X1 [K08291; EC 2.7.11.16]
grk5l (118313611): G protein-coupled receptor kinase 5 isoform X1 [K08291; EC 2.7.11.16]
csnk1a1 (118319000): casein kinase I isoform X1 [K08957; EC 2.7.11.1]
csnk1g1 (118302906): casein kinase I isoform X1 [K08958; EC 2.7.11.1]
118310956: casein kinase I isoform X1 [K08958; EC 2.7.11.1]
csnk1g2b (118318051): casein kinase I isoform X2 [K08958; EC 2.7.11.1]
csnk1e (118288120): casein kinase I [K08960; EC 2.7.11.1]
118288586: casein kinase I [K08960; EC 2.7.11.1]
118282605: homeobox protein engrailed-1-like [K09319]
en2a (118291479): homeobox protein engrailed-2a [K09319]
118309655: homeobox protein engrailed-1-B-like isoform X1 [K09319]
118311681: homeobox protein engrailed-2b-like [K09319]
spopla (118282806): speckle-type POZ protein-like A [K10523]
118287501: speckle-type POZ protein isoform X1 [K10523]
118288973: LOW QUALITY PROTEIN: speckle-type POZ protein [K10523]
hhat (118283597): protein-cysteine N-palmitoyltransferase HHAT [K24678; EC 2.3.1.-]
disp1 (118290314): protein dispatched 1 [K24680]
